Organism: Cryobacterium cheniae. Proteins placed by automatic annotation (unreviewed entries).

Sub-pathway: L-kynurenine from L-tryptophan
Step 1 of 2: tryptophan 2,3-dioxygenase (EC 1.13.11.11). Genes: kynA (E3T23_14200, A0A4R8XIL0)
  L-tryptophan + O2 = N-formyl-L-kynurenine [RHEA:24536]

Pathway: L-tryptophan degradation via kynurenine pathway (amino-acid degradation) in Cryobacterium cheniae.
